# Cell wall organisation > pectin > modification and degradation

Organism: Lonicera japonica
Source: MapMan bin assignment (PLAZA 5.0)

Cell wall organisation > pectin > modification and degradation > polygalacturonase activities (8):
- Lj1C1148G7
- Lj2A343T74
- Lj2C381G5
- Lj3A1053G43
- Lj6C805G9
- Lj6C806T3
- Lj9C633T8
- Lj9P450T18

Cell wall organisation > pectin > modification and degradation > pectate lyase (25):
- Lj1A1233T68
- Lj1A82T77
- Lj1A889T104
- Lj2A1135T39
- Lj2A119G61
- Lj2A22G69
- Lj2A265T49
- Lj2A265T50
- Lj3C584T8
- Lj3C937G5
- Lj4A250T98
- Lj5A115T71
- Lj5A168T100
- Lj5C101T7
- Lj6A611G51
- Lj6A817T56
- Lj6P793T70
- Lj7A401T74
- Lj7A401T75
- Lj7C401T6
- Lj9A410T69
- Lj9A472T91
- Lju41A44T89
- Lju41C25T9
- Lju41C26T10

Cell wall organisation > pectin > modification and degradation > pectin acetylesterase (28):
Lj7A175T10, Lj6A165T8, Lj7C247T11, Lj1A1055T69, Lj2A216T53, Lj4A702T42, Lj7A191T9, Lj3C968G9, Lj8A332T76, Lj8A332T71, Lj7A168T13, Lj7C182T2, Lj7A168T14, Lj7A173T15, Lj8A332T75, Lj7A189T20, Lj7A164T19, Lj7C751T8, Lj7C202T1, Lj5A316T24, Lj1A1055T70, Lj7A199T9, Lj7C177T1, Lj1A663T71, Lj7A122T6,
Lj9A237G28, Lj7A247T23, Lj7C755G7

Identifier: 21.3.5
Parent bin: Cell wall organisation > pectin
Child terms with annotated genes: Cell wall organisation > pectin > modification and degradation > polygalacturonase activities (8); Cell wall organisation > pectin > modification and degradation > pectate lyase (25); Cell wall organisation > pectin > modification and degradation > pectin acetylesterase (28)
